One subsystem of AGORA2 Catabacter hongkongensis HKU16, a genome-scale metabolic model of Catabacter hongkongensis HKU16, version 2.01: 151 reactions and 16 genes (part 1 of 2).

1. 14-methyl-hexa-decanoyl-ACP[acyl-carrier-protein] transferase, EC 2.3.1.180
   14-methyl-hexa-decanoyl-ACP + CoA ⇌ acyl carrier protein + fa12coa,Anteiso-C17:0 CoA Anteisoheptadecanoyl-CoA  (cytosol)
   Genes: CHK_RS11020
   MetaNetX MNXR53361

2. 2-methylbutanoyl-CoA[acyl-carrier-protein] transferase, EC 2.3.1.180
   2-methylbutanoyl-CoA(4-) + acyl carrier protein ⇌ 2-methylbutanoyl-ACP,2-methylbutyryl-ACP + CoA  (cytosol)
   Genes: CHK_RS11020
   MetaNetX MNXR53357

3. 12-methyl-tetra-decanoyl-ACP[acyl-carrier-protein] transferase, EC 2.3.1.180
   12-methyl-tetra-decanoyl-ACP + CoA ⇌ acyl carrier protein + fa4coa,Anteiso-C15:0 CoA Anteisopentadecanoyl-CoA  (cytosol)
   Genes: CHK_RS11020
   MetaNetX MNXR53360

4. 2-methylpropionyl-CoA[acyl-carrier-protein] transferase, EC 2.3.1.180
   acyl carrier protein + isobutyryl-CoA(4-) ⇌ 2-methylpropionyl-ACP,isobutyryl-ACP + CoA  (cytosol)
   Genes: CHK_RS11020
   MetaNetX MNXR53359

5. 14-methyl-pentadecanoyl-ACP[acyl-carrier-protein] transferase, EC 2.3.1.180
   14-methyl-pentadecanoyl-ACP + CoA ⇌ acyl carrier protein + fa6coa,Iso-C16:0 CoA Isohexadecanoyl-CoA  (cytosol)
   Genes: CHK_RS11020
   MetaNetX MNXR53365

6. 15-methyl-hexa-decanoyl-ACP[acyl-carrier-protein] transferase, EC 2.3.1.180
   15-methyl-hexa-decanoyl-ACP + CoA ⇌ acyl carrier protein + fa11coa, Iso-C17:0 CoA Isoheptadecanoyl-CoA  (cytosol)
   Genes: CHK_RS11020
   MetaNetX MNXR53363

7. 13-methyl-tetra-decanoyl-ACP[acyl-carrier-protein] transferase, EC 2.3.1.180
   13-methyl-tetra-decanoyl-ACP + CoA ⇌ acyl carrier protein + fa3coa,Iso-C15:0 CoA Isopentadecanoyl-CoA  (cytosol)
   Genes: CHK_RS11020
   MetaNetX MNXR53362

8. 12-methyl-tridecanoyl-ACP[acyl-carrier-protein] transferase, EC 2.3.1.180
   12-methyl-tridecanoyl-ACP + CoA ⇌ acyl carrier protein + fa1coa,Iso-C14:0 CoA Isotetradecanoyl-CoA  (cytosol)
   Genes: CHK_RS11020
   MetaNetX MNXR53364

9. 3-methylbutanoyl-CoA[acyl-carrier-protein] transferase, EC 2.3.1.180
   acyl carrier protein + Isovaleryl-CoA ⇌ 3-methylbutanoyl-ACP,isovaleryl-ACP + CoA  (cytosol)
   Genes: CHK_RS11020
   MetaNetX MNXR53358

10. hexadecanoyl-ACP[acyl-carrier-protein] transferase, EC 2.3.1.180
   CoA + Palmitoyl-ACP (n-C16:0ACP) ⇌ acyl carrier protein + Palmitoyl-CoA (n-C16:0CoA)  (cytosol)
   Genes: CHK_RS11020
   MetaNetX MNXR78083

11. stearyl-ACP[acyl-carrier-protein] transferase, EC 2.3.1.180
   CoA + Octadecanoyl-ACP (n-C18:0ACP) ⇌ acyl carrier protein + Stearoyl-CoA (n-C18:0CoA)  (cytosol)
   Genes: CHK_RS11020
   MetaNetX MNXR53368

12. tetradecanoyl-ACP[acyl-carrier-protein] transferase, EC 2.3.1.180
   CoA + Myristoyl-ACP (n-C14:0ACP) ⇌ acyl carrier protein + Tetradecanoyl-CoA (n-C14:0CoA)  (cytosol)
   Genes: CHK_RS11020
   MetaNetX MNXR53366

13. myristoyl-1-acylglycerol-3-phosphate O-acyltransferase, EC 2.3.1.51
   1-tetradecanoyl-sn-glycerol 3-phosphate + Tetradecanoyl-CoA (n-C14:0CoA) → CoA + 1,2-ditetradecanoyl-sn-glycerol 3-phosphate  (cytosol)
   Genes: CHK_RS14000
   MetaNetX MNXR94333

14. CDP-diacylglycerol synthetase (n-C14:0), EC 2.7.7.41
   CTP + H+ + 1,2-ditetradecanoyl-sn-glycerol 3-phosphate → CDP-1,2-ditetradecanoylglycerol + Diphosphate  (cytosol)
   Genes: CHK_RS15875
   MetaNetX MNXR82152

15. Phosphatidylglycerol synthase (n-C14:0), EC 2.7.8.5
   CDP-1,2-ditetradecanoylglycerol + Glycerol 3-phosphate → CMP + H+ + Phosphatidylglycerophosphate (ditetradecanoyl, n-C14:0)  (cytosol)
   Genes: CHK_RS06055
   MetaNetX MNXR69693

16. stearoyl-1-acylglycerol-3-phosphate O-acyltransferase, EC 2.3.1.51
   1-octadecanoyl-sn-glycerol 3-phosphate + Stearoyl-CoA (n-C18:0CoA) → CoA + 1,2-dioctadecanoyl-sn-glycerol 3-phosphate  (cytosol)
   Genes: CHK_RS14000
   MetaNetX MNXR94334

17. CDP-diacylglycerol synthetase (n-C18:0), EC 2.7.7.41
   CTP + H+ + 1,2-dioctadecanoyl-sn-glycerol 3-phosphate → CDP-1,2-dioctadecanoylglycerol + Diphosphate  (cytosol)
   Genes: CHK_RS15875
   MetaNetX MNXR82154

18. Phosphatidylglycerol synthase (n-C18:0), EC 2.7.8.5
   CDP-1,2-dioctadecanoylglycerol + Glycerol 3-phosphate → CMP + H+ + Phosphatidylglycerophosphate (dioctadecanoyl, n-C18:0)  (cytosol)
   Genes: CHK_RS06055
   MetaNetX MNXR69698

19. phosphatidylglycerol phosphate phosphatase (n-C18:0), EC 3.1.3.27
   H2O + Phosphatidylglycerophosphate (dioctadecanoyl, n-C18:0) → Phosphatidylglycerol (dioctadecanoyl, n-C18:0) + phosphate  (cytosol)
   MetaNetX MNXR69686

20. stearoyl-cardiolipin synthase, EC 2.7.8.-
   2 Phosphatidylglycerol (dioctadecanoyl, n-C18:0) ⇌ cardiolipin (tetraoctadecanoyl, n-C18:0) + Glycerol  (cytosol)
   Genes: CHK_RS09355
   MetaNetX MNXR80555

21. myristoyl-cardiolipin synthase, EC 2.7.8.-
   2 Phosphatidylglycerol (ditetradecanoyl, n-C14:0) ⇌ cardiolipin (tetratetradecanoyl, n-C14:0) + Glycerol  (cytosol)
   Genes: CHK_RS09355
   MetaNetX MNXR94338

22. palmitoyl-cardiolipin synthase, EC 2.7.8.-
   2 Phosphatidylglycerol (dihexadecanoyl, n-C16:0) ⇌ cardiolipin (tetrahexadecanoyl, n-C16:0) + Glycerol  (cytosol)
   Genes: CHK_RS09355
   MetaNetX MNXR80553

23. anteisopentadecanoyl-cardiolipin synthase, EC 2.7.8.-
   2 Phosphatidylglycerol (12-methyl-tetradecanoyl, anteiso-C15) ⇌ cardiolipin (12-methyl-tetradecanoyl, anteiso-C15) + Glycerol  (cytosol)
   Genes: CHK_RS09355
   MetaNetX MNXR80560

24. anteisoheptadecanoyl-cardiolipin synthase, EC 2.7.8.-
   2 Phosphatidylglycerol (14-methyl-hexadecanoyl, anteiso-C17) ⇌ cardiolipin (14-methyl-hexadecanoyl, anteiso-C17) + Glycerol  (cytosol)
   Genes: CHK_RS09355
   MetaNetX MNXR80557

25. isotetradecanoyl-cardiolipin synthase, EC 2.7.8.-
   2 Phosphatidylglycerol (12-methyltridecanoyl, iso-C14) ⇌ cardiolipin (12-methyl-tridecanoyl, iso-C14) + Glycerol  (cytosol)
   Genes: CHK_RS09355
   MetaNetX MNXR80558

26. isopentadecanoyl-cardiolipin synthase, EC 2.7.8.-
   2 Phosphatidylglycerol (13-methyltetradecanoyl, iso-C15) ⇌ cardiolipin (13-methyl-tetradecanoyl, iso-C15) + Glycerol  (cytosol)
   Genes: CHK_RS09355
   MetaNetX MNXR80559

27. isohexadecanoyl-cardiolipin synthase, EC 2.7.8.-
   2 Phosphatidylglycerol (14-methylpentadecanoyl, iso-C16) ⇌ cardiolipin (14-methyl-pentadecanoyl, iso-C16) + Glycerol  (cytosol)
   Genes: CHK_RS09355
   MetaNetX MNXR80561

28. isoheptadecanoyl-cardiolipin synthase, EC 2.7.8.-
   2 Phosphatidylglycerol (15-methyl-hexadecanoyl, iso-C17) ⇌ cardiolipin (15-methyl-hexadecanoyl, iso-C17) + Glycerol  (cytosol)
   Genes: CHK_RS09355
   MetaNetX MNXR80556

29. Glycerol dehydrogenase, EC 1.1.1.6
   Glycerol + NAD+ → glycerone + H+ + NADH  (cytosol)
   Genes: CHK_RS05905 or CHK_RS10335
   MetaNetX MNXR69172

30. Glycerol Kinase, EC 2.7.1.30
   ATP + Glycerol → ADP + Glycerol 3-phosphate + H+  (cytosol)
   Genes: CHK_RS00635 or CHK_RS02985
   Rhea 21647; KEGG R00847; MetaNetX MNXR100348

31. glycerol-3-phosphate acyltransferase (C12:0), EC 2.3.1.15
   Dodecanoyl-ACP (n-C12:0ACP) + Glycerol 3-phosphate → 1-acyl-sn-glycerol 3-phosphate(2-) + acyl carrier protein  (cytosol)
   Genes: CHK_RS06195 and CHK_RS06220
   MetaNetX MNXR55513

32. 1-tetradecanoyl-sn-glycerol 3-phosphate O-acyltransferase (n-C12:0), EC 2.3.1.51
   1-acyl-sn-glycerol 3-phosphate(2-) + Dodecanoyl-ACP (n-C12:0ACP) → acyl carrier protein + 1,2-didodecanoyl-sn-glycerol 3-phosphate  (cytosol)
   Genes: CHK_RS14000
   MetaNetX MNXR68311

33. CDP-diacylglycerol synthetase (n-C12:0), EC 2.7.7.41
   CTP + H+ + 1,2-didodecanoyl-sn-glycerol 3-phosphate → CDP-1,2-didodecanoylglycerol + Diphosphate  (cytosol)
   Genes: CHK_RS15875
   MetaNetX MNXR68647

34. Phosphatidylglycerol synthase (n-C12:0), EC 2.7.8.5
   CDP-1,2-didodecanoylglycerol + Glycerol 3-phosphate → CMP + H+ + Phosphatidylglycerophosphate (didodecanoyl, n-C12:0)  (cytosol)
   Genes: CHK_RS06055
   MetaNetX MNXR69692

35. Lysophospholipase L1 (2-acylglycerophosphotidate, n-C12:0), EC 3.1.1.5
   1-acyl-sn-glycerol 3-phosphate(2-) + H2O → laurate + Glycerol 3-phosphate + H+  (cytosol)
   Genes: CHK_RS11405
   MetaNetX MNXR3269

36. glycerol-3-phosphate acyltransferase (C14:0), EC 2.3.1.15
   Glycerol 3-phosphate + Myristoyl-ACP (n-C14:0ACP) → 1-tetradecanoyl-sn-glycerol 3-phosphate + acyl carrier protein  (cytosol)
   Genes: CHK_RS06195 and CHK_RS06220
   MetaNetX MNXR69065

37. 1-tetradecanoyl-sn-glycerol 3-phosphate O-acyltransferase (n-C14:0), EC 2.3.1.51
   1-tetradecanoyl-sn-glycerol 3-phosphate + Myristoyl-ACP (n-C14:0ACP) → acyl carrier protein + 1,2-ditetradecanoyl-sn-glycerol 3-phosphate  (cytosol)
   Genes: CHK_RS14000
   MetaNetX MNXR81582

38. Lysophospholipase L1 (2-acylglycerophosphotidate, n-C14:0), EC 3.1.1.5
   1-tetradecanoyl-sn-glycerol 3-phosphate + H2O → Glycerol 3-phosphate + H+ + tetradecanoate (n-C14:0)  (cytosol)
   Genes: CHK_RS11405
   MetaNetX MNXR3270

39. glycerol-3-phosphate acyltransferase (C14:1), EC 2.3.1.15
   Glycerol 3-phosphate + cis-tetradec-7-enoyl-[acyl-carrier protein] (n-C14:1) → 1-tetradec-7-enoyl-sn-glycerol 3-phosphate + acyl carrier protein  (cytosol)
   Genes: CHK_RS06220 and CHK_RS06195
   MetaNetX MNXR69066

40. 1-tetradec-7-enoyl-sn-glycerol 3-phosphate O-acyltransferase (n-C14:1), EC 2.3.1.51
   1-tetradec-7-enoyl-sn-glycerol 3-phosphate + cis-tetradec-7-enoyl-[acyl-carrier protein] (n-C14:1) → acyl carrier protein + 1,2-ditetradec-7-enoyl-sn-glycerol 3-phosphate  (cytosol)
   Genes: CHK_RS14000
   MetaNetX MNXR68313

41. CDP-diacylglycerol synthetase (n-C14:1), EC 2.7.7.41
   CTP + H+ + 1,2-ditetradec-7-enoyl-sn-glycerol 3-phosphate → CDP-1,2-ditetradec-7-enoylglycerol + Diphosphate  (cytosol)
   Genes: CHK_RS15875
   MetaNetX MNXR68649

42. Phosphatidylglycerol synthase (n-C14:1), EC 2.7.8.5
   CDP-1,2-ditetradec-7-enoylglycerol + Glycerol 3-phosphate → CMP + H+ + Phosphatidylglycerophosphate (ditetradec-7-enoyl, n-C14:1)  (cytosol)
   Genes: CHK_RS06055
   MetaNetX MNXR69694

43. Lysophospholipase L1 (2-acylglycerophosphotidate, n-C14:1), EC 3.1.1.5
   1-tetradec-7-enoyl-sn-glycerol 3-phosphate + H2O → Glycerol 3-phosphate + H+ + tetradecenoate (n-C14:1)  (cytosol)
   Genes: CHK_RS11405
   MetaNetX MNXR69333

44. glycerol-3-phosphate acyltransferase (C16:0), EC 2.3.1.15
   Glycerol 3-phosphate + Palmitoyl-ACP (n-C16:0ACP) → 1-hexadecanoyl-sn-glycerol 3-phosphate + acyl carrier protein  (cytosol)
   Genes: CHK_RS06220 and CHK_RS06195
   MetaNetX MNXR69067

45. palmitoyl-1-acylglycerol-3-phosphate O-acyltransferase, EC 2.3.1.51
   1-hexadecanoyl-sn-glycerol 3-phosphate + Palmitoyl-CoA (n-C16:0CoA) → CoA + 1,2-dihexadecanoyl-sn-glycerol 3-phosphate  (cytosol)
   Genes: CHK_RS14000
   MetaNetX MNXR94332

46. CDP-diacylglycerol synthetase (n-C16:0), EC 2.7.7.41
   CTP + H+ + 1,2-dihexadecanoyl-sn-glycerol 3-phosphate → CDP-1,2-dihexadecanoylglycerol + Diphosphate  (cytosol)
   Genes: CHK_RS15875
   MetaNetX MNXR82153

47. Phosphatidylglycerol synthase (n-C16:0), EC 2.7.8.5
   CDP-1,2-dihexadecanoylglycerol + Glycerol 3-phosphate → CMP + H+ + Phosphatidylglycerophosphate (dihexadecanoyl, n-C16:0)  (cytosol)
   Genes: CHK_RS06055
   MetaNetX MNXR69695

48. 1-hexadecanoyl-sn-glycerol 3-phosphate O-acyltransferase (n-C16:0), EC 2.3.1.51
   1-hexadecanoyl-sn-glycerol 3-phosphate + Palmitoyl-ACP (n-C16:0ACP) → acyl carrier protein + 1,2-dihexadecanoyl-sn-glycerol 3-phosphate  (cytosol)
   Genes: CHK_RS14000
   MetaNetX MNXR81583

49. Lysophospholipase L1 (2-acylglycerophosphotidate, n-C16:0), EC 3.1.1.5
   1-hexadecanoyl-sn-glycerol 3-phosphate + H2O → Glycerol 3-phosphate + H+ + Hexadecanoate (n-C16:0)  (cytosol)
   Genes: CHK_RS11405
   MetaNetX MNXR69334

50. glycerol-3-phosphate acyltransferase (C16:1), EC 2.3.1.15
   Glycerol 3-phosphate + cis-hexadec-9-enoyl-[acyl-carrier protein] (n-C16:1) → 1-hexadec-9-enoyl-sn-glycerol 3-phosphate + acyl carrier protein  (cytosol)
   Genes: CHK_RS06195 and CHK_RS06220
   MetaNetX MNXR82925

51. 1-hexadec-7-enoyl-sn-glycerol 3-phosphate O-acyltransferase (n-C16:1), EC 2.3.1.51
   1-hexadec-9-enoyl-sn-glycerol 3-phosphate + cis-hexadec-9-enoyl-[acyl-carrier protein] (n-C16:1) → acyl carrier protein + 1,2-dihexadec-9-enoyl-sn-glycerol 3-phosphate  (cytosol)
   Genes: CHK_RS14000
   MetaNetX MNXR81585

52. CDP-diacylglycerol synthetase (n-C16:1), EC 2.7.7.41
   CTP + H+ + 1,2-dihexadec-9-enoyl-sn-glycerol 3-phosphate → CDP-1,2-dihexadec-9-enoylglycerol + Diphosphate  (cytosol)
   Genes: CHK_RS15875
   MetaNetX MNXR68652

53. Phosphatidylglycerol synthase (n-C16:1), EC 2.7.8.5
   CDP-1,2-dihexadec-9-enoylglycerol + Glycerol 3-phosphate → CMP + H+ + Phosphatidylglycerophosphate (dihexadec-9-enoyl, n-C16:1)  (cytosol)
   Genes: CHK_RS06055
   MetaNetX MNXR69697

54. Lysophospholipase L1 (2-acylglycerophosphotidate, n-C16:1), EC 3.1.1.5
   1-hexadec-9-enoyl-sn-glycerol 3-phosphate + H2O → Glycerol 3-phosphate + H+ + Hexadecenoate (n-C16:1)  (cytosol)
   Genes: CHK_RS11405
   MetaNetX MNXR80380

55. glycerol-3-phosphate acyltransferase (C18:0), EC 2.3.1.15
   Glycerol 3-phosphate + Octadecanoyl-ACP (n-C18:0ACP) → 1-octadecanoyl-sn-glycerol 3-phosphate + acyl carrier protein  (cytosol)
   Genes: CHK_RS06220 and CHK_RS06195
   MetaNetX MNXR82926

56. 1-octadecanoyl-sn-glycerol 3-phosphate O-acyltransferase (n-C18:0), EC 2.3.1.51
   1-octadecanoyl-sn-glycerol 3-phosphate + Octadecanoyl-ACP (n-C18:0ACP) → acyl carrier protein + 1,2-dioctadecanoyl-sn-glycerol 3-phosphate  (cytosol)
   Genes: CHK_RS14000
   MetaNetX MNXR81586

57. Lysophospholipase L1 (2-acylglycerophosphotidate, n-C18:0), EC 3.1.1.5
   1-octadecanoyl-sn-glycerol 3-phosphate + H2O → Glycerol 3-phosphate + H+ + octadecanoate (n-C18:0)  (cytosol)
   Genes: CHK_RS11405
   MetaNetX MNXR69336

58. glycerol-3-phosphate acyltransferase (C18:1), EC 2.3.1.15
   Glycerol 3-phosphate + cis-octadec-11-enoyl-[acyl-carrier protein] (n-C18:1) → 1-octadec-11-enoyl-sn-glycerol 3-phosphate + acyl carrier protein  (cytosol)
   Genes: CHK_RS06220 and CHK_RS06195
   MetaNetX MNXR82928

59. 1-octadec-7-enoyl-sn-glycerol 3-phosphate O-acyltransferase (n-C18:1), EC 2.3.1.51
   1-octadec-11-enoyl-sn-glycerol 3-phosphate + cis-octadec-11-enoyl-[acyl-carrier protein] (n-C18:1) → acyl carrier protein + 1,2-dioctadec-11-enoyl-sn-glycerol 3-phosphate  (cytosol)
   Genes: CHK_RS14000
   MetaNetX MNXR81588

60. CDP-diacylglycerol synthetase (n-C18:1), EC 2.7.7.41
   CTP + H+ + 1,2-dioctadec-11-enoyl-sn-glycerol 3-phosphate → CDP-1,2-dioctadec-11-enoylglycerol + Diphosphate  (cytosol)
   Genes: CHK_RS15875
   MetaNetX MNXR68654

61. Phosphatidylglycerol synthase (n-C18:1), EC 2.7.8.5
   CDP-1,2-dioctadec-11-enoylglycerol + Glycerol 3-phosphate → CMP + H+ + Phosphatidylglycerophosphate (dioctadec-11-enoyl, n-C18:1)  (cytosol)
   Genes: CHK_RS06055
   MetaNetX MNXR69699

62. Lysophospholipase L1 (2-acylglycerophosphotidate, n-C18:1), EC 3.1.1.5
   1-octadec-11-enoyl-sn-glycerol 3-phosphate + H2O → Glycerol 3-phosphate + H+ + octadecenoate (n-C18:1)  (cytosol)
   Genes: CHK_RS11405
   MetaNetX MNXR69337

63. anteisopentadecanoyl-glycerol-3-phosphate O-acyltransferase, EC 2.3.1.15
   fa4coa,Anteiso-C15:0 CoA Anteisopentadecanoyl-CoA + Glycerol 3-phosphate + H+ → 1-anteisopentadecanoyl-sn-glycerol 3-phosphate (12-methyl-tetradecanoyl, anteiso-C15) + CoA  (cytosol)
   Genes: CHK_RS06220 and CHK_RS06195
   MetaNetX MNXR28666

64. anteisopentadecanoyl-1-acylglycerol-3-phosphate O-acyltransferase, EC 2.3.1.51
   1-anteisopentadecanoyl-sn-glycerol 3-phosphate (12-methyl-tetradecanoyl, anteiso-C15) + fa4coa,Anteiso-C15:0 CoA Anteisopentadecanoyl-CoA → CoA + H+ + 1,2-dianteisopentadecanoyl-sn-glycerol 3-phosphate (12-methyl-tetradecanoyl, anteiso-C15)  (cytosol)
   Genes: CHK_RS14000
   MetaNetX MNXR28675

65. anteisopentadecanoyl-phosphatidate cytidylyltransferase, EC 2.7.7.41
   CTP + H+ + 1,2-dianteisopentadecanoyl-sn-glycerol 3-phosphate (12-methyl-tetradecanoyl, anteiso-C15) → CDP-1,2-dianteisopentadecanoylglycerol (12-methyl-tetradecanoyl, anteiso-C15) + Diphosphate  (cytosol)
   Genes: CHK_RS15875
   MetaNetX MNXR80505

66. anteisopentadecanoyl-CDPdiacylglycerolsn-glycerol-3-phosphate 3-phosphatidyltransferase, EC 2.7.8.5
   CDP-1,2-dianteisopentadecanoylglycerol (12-methyl-tetradecanoyl, anteiso-C15) + Glycerol 3-phosphate → CMP + H+ + Phosphatidylglycerophosphate (12-methyl-tetradecanoyl, anteiso-C15)  (cytosol)
   Genes: CHK_RS06055
   MetaNetX MNXR28720

67. anteisoheptadecanoyl-glycerol-3-phosphate O-acyltransferase, EC 2.3.1.15
   fa12coa,Anteiso-C17:0 CoA Anteisoheptadecanoyl-CoA + Glycerol 3-phosphate → 1-anteisoheptadecanoyl-sn-glycerol 3-phosphate (14-methyl-hexadecanoyl, anteiso-C17) + CoA  (cytosol)
   Genes: CHK_RS06195 and CHK_RS06220
   MetaNetX MNXR28663

68. anteisoheptadecanoyl-1-acylglycerol-3-phosphate O-acyltransferase, EC 2.3.1.51
   1-anteisoheptadecanoyl-sn-glycerol 3-phosphate (14-methyl-hexadecanoyl, anteiso-C17) + fa12coa,Anteiso-C17:0 CoA Anteisoheptadecanoyl-CoA → CoA + 1,2-dianteisoheptadecanoyl-sn-glycerol 3-phosphate (14-methyl-hexadecanoyl, anteiso-C17)  (cytosol)
   Genes: CHK_RS14000
   MetaNetX MNXR28671

69. anteisoheptadecanoyl-phosphatidate cytidylyltransferase, EC 2.7.7.41
   CTP + H+ + 1,2-dianteisoheptadecanoyl-sn-glycerol 3-phosphate (14-methyl-hexadecanoyl, anteiso-C17) → CDP-1,2-dianteisoheptadecanoylglycerol (14-methyl-hexadecanoyl, anteiso-C17) + Diphosphate  (cytosol)
   Genes: CHK_RS15875
   MetaNetX MNXR80502

70. anteisoheptadecanoyl-CDPdiacylglycerolsn-glycerol-3-phosphate 3-phosphatidyltransferase, EC 2.7.8.5
   CDP-1,2-dianteisoheptadecanoylglycerol (14-methyl-hexadecanoyl, anteiso-C17) + Glycerol 3-phosphate → CMP + H+ + Phosphatidylglycerophosphate (14-methyl-hexadecanoyl, anteiso-C17)  (cytosol)
   Genes: CHK_RS06055
   MetaNetX MNXR28717

71. anteisoheptadecanoyl-Phosphatidylglycerophosphate phosphohydrolase, EC 3.1.3.27
   H2O + Phosphatidylglycerophosphate (14-methyl-hexadecanoyl, anteiso-C17) → Phosphatidylglycerol (14-methyl-hexadecanoyl, anteiso-C17) + phosphate  (cytosol)
   MetaNetX MNXR28723

72. anteisoheptadecanoyl-CDPdiacylglycerol-serine O-phosphatidyltransferase, EC 2.7.8.8
   CDP-1,2-dianteisoheptadecanoylglycerol (14-methyl-hexadecanoyl, anteiso-C17) + L-serine → CMP + H+ + Phosphatidylserine (14-methyl-hexadecanoyl, anteiso-C17)  (cytosol)
   MetaNetX MNXR28684

73. anteisoheptadecanoyl-phosphatidylserine decarboxylase, EC 4.1.1.65
   H+ + Phosphatidylserine (14-methyl-hexadecanoyl, anteiso-C17) → CO2 + Phosphatidylethanolamine (14-methyl-hexadecanoyl, anteiso-C17)  (cytosol)
   MetaNetX MNXR28690

74. anteisoheptadecanoyl-phosphatidic acid phosphatase, EC 3.1.3.4
   H2O + 1,2-dianteisoheptadecanoyl-sn-glycerol 3-phosphate (14-methyl-hexadecanoyl, anteiso-C17) → 1,2-Dianteisoheptadecanoyl-sn-glycerol + phosphate  (cytosol)
   MetaNetX MNXR28696

75. anteisoheptadecanoyl-UDP-glucosyltransferase (monoglucosyl)
   1,2-Dianteisoheptadecanoyl-sn-glycerol + UDPglucose ⇌ H+ + Monoglucosyl-1,2 dianteisoheptadecanoylglycerol + UDP  (cytosol)
   MetaNetX MNXR80529

76. anteisoheptadecanoyl-UDP-glucosyltransferase (diglucosyl)
   Monoglucosyl-1,2 dianteisoheptadecanoylglycerol + UDPglucose ⇌ Diglucosyl-1,2 dianteisoheptadecanoylglycerol + H+ + UDP  (cytosol)
   MetaNetX MNXR80520

77. anteisoheptadecanoyl-Diacylglycerol kinase, EC 2.7.1.107
   1,2-Dianteisoheptadecanoyl-sn-glycerol + ATP → ADP + H+ + 1,2-dianteisoheptadecanoyl-sn-glycerol 3-phosphate (14-methyl-hexadecanoyl, anteiso-C17)  (cytosol)
   Genes: CHK_RS13220
   MetaNetX MNXR28711

Subsystem: Glycerophospholipid metabolism